AGORA2 Aeromonas caviae FDAARGOS 72: Purine synthesis
Organism: Aeromonas caviae FDAARGOS 72
13 reactions and 12 genes.

1. adenylsuccinate lyase (ADSL1r), EC 4.3.2.2
   N6-(1,2-Dicarboxyethyl)-AMP <-> AMP + Fumarate  (cytosol)
   Genes: Aeromonas_caviae_FDAARGOS_72__.RAST.CDS.1379
   Rhea 16856; KEGG R01083; MetaNetX MNXR95493

2. adenylosuccinate lyase (ADSL2r), EC 4.3.2.2
   (S)-2-[5-Amino-1-(5-phospho-D-ribosyl)imidazole-4-carboxamido]succinate <-> 5-Amino-1-(5-Phospho-D-ribosyl)imidazole-4-carboxamide + Fumarate  (cytosol)
   Genes: Aeromonas_caviae_FDAARGOS_72__.RAST.CDS.1379
   MetaNetX MNXR95494

3. Phosphoribosylaminoimidazolecarboxamide Formyltransferase (AICART), EC 2.1.2.3
   10-Formyltetrahydrofolate + 5-Amino-1-(5-Phospho-D-ribosyl)imidazole-4-carboxamide <-> 5-Formamido-1-(5-phospho-D-ribosyl)imidazole-4-carboxamide + 5,6,7,8-Tetrahydrofolate  (cytosol)
   Genes: Aeromonas_caviae_FDAARGOS_72__.RAST.CDS.3380 and Aeromonas_caviae_FDAARGOS_72__.RAST.CDS.3380
   Rhea 22195; KEGG R04560; MetaNetX MNXR95639

4. IMP Cyclohydrolase (IMPC), EC 2.1.2.3, 3.5.4.10
   Water + IMP <-> 5-Formamido-1-(5-phospho-D-ribosyl)imidazole-4-carboxamide  (cytosol)
   Genes: Aeromonas_caviae_FDAARGOS_72__.RAST.CDS.3380 and Aeromonas_caviae_FDAARGOS_72__.RAST.CDS.3380
   Rhea 18448; KEGG R01127; MetaNetX MNXR100783

5. Glutamine Phosphoribosyldiphosphate Amidotransferase (GLUPRT), EC 2.4.2.14
   L-glutamine + Water + 5-Phospho-alpha-D-ribose 1-diphosphate -> L-glutamate + Diphosphate + 5-Phospho-beta-D-ribosylamine  (cytosol)
   Genes: Aeromonas_caviae_FDAARGOS_72__.RAST.CDS.342
   Rhea 14908; KEGG R01072; MetaNetX MNXR100287

6. phosphoribosylglycinamide synthetase (PRAGS), EC 6.3.4.13
   ATP + Glycine + 5-Phospho-beta-D-ribosylamine -> ADP + N1-(5-Phospho-D-ribosyl)glycinamide + proton + hydrogenphosphate  (cytosol)
   Genes: Aeromonas_caviae_FDAARGOS_72__.RAST.CDS.3379
   MetaNetX MNXR69784

7. phosphoribosylglycinamide formyltransferase, irreversible (GARFTi), EC 2.1.2.2
   10-Formyltetrahydrofolate + N1-(5-Phospho-D-ribosyl)glycinamide -> N2-Formyl-N1-(5-phospho-D-ribosyl)glycinamide + proton + 5,6,7,8-Tetrahydrofolate  (cytosol)
   Genes: Aeromonas_caviae_FDAARGOS_72__.RAST.CDS.1182
   MetaNetX MNXR2551

8. Phosphoribosylformylglycinamidine Synthase (PRFGS), EC 6.3.5.3
   ATP + N2-Formyl-N1-(5-phospho-D-ribosyl)glycinamide + L-glutamine + Water -> ADP + 2-(Formamido)-N1-(5-phospho-D-ribosyl)acetamidine + L-glutamate + proton + hydrogenphosphate  (cytosol)
   Genes: Aeromonas_caviae_FDAARGOS_72__.RAST.CDS.873 and Aeromonas_caviae_FDAARGOS_72__.RAST.CDS.873 and unknown gene
   MetaNetX MNXR103165

9. phosphoribosylaminoimidazole synthase (PRAIS), EC 6.3.3.1
   ATP + 2-(Formamido)-N1-(5-phospho-D-ribosyl)acetamidine -> ADP + 5-amino-1-(5-phospho-D-ribosyl)imidazole + 2 proton + hydrogenphosphate  (cytosol)
   Genes: Aeromonas_caviae_FDAARGOS_72__.RAST.CDS.1181
   MetaNetX MNXR103157

10. Phosphoribosylaminoimidazole carboxylase (AIRC4), EC 4.1.1.21
   5-amino-1-(5-phospho-D-ribosyl)imidazole + ATP + Bicarbonate -> 5-amino-1-(5-phospho-D-ribosyl)imidazole-4-carboxylate + ADP + proton + hydrogenphosphate  (cytosol)
   Genes: Aeromonas_caviae_FDAARGOS_72__.RAST.CDS.2584 and Aeromonas_caviae_FDAARGOS_72__.RAST.CDS.2585
   MetaNetX MNXR79878

11. phosphoribosylaminoimidazolesuccinocarboxamide synthase (PRASCSi), EC 6.3.2.6
   5-amino-1-(5-phospho-D-ribosyl)imidazole-4-carboxylate + L-aspartate + ATP -> (S)-2-[5-Amino-1-(5-phospho-D-ribosyl)imidazole-4-carboxamido]succinate + ADP + proton + hydrogenphosphate  (cytosol)
   Genes: Aeromonas_caviae_FDAARGOS_72__.RAST.CDS.1854
   MetaNetX MNXR103158

12. GAR transformylase-T (GART), EC 2.1.2.-
   ATP + Formate + N1-(5-Phospho-D-ribosyl)glycinamide -> ADP + N2-Formyl-N1-(5-phospho-D-ribosyl)glycinamide + proton + hydrogenphosphate  (cytosol)
   Genes: Aeromonas_caviae_FDAARGOS_72__.RAST.CDS.466
   MetaNetX MNXR2552

13. Insosine Kinase (INSK), EC 2.7.1.73
   ATP + Inosine -> ADP + proton + IMP  (cytosol)
   Genes: Aeromonas_caviae_FDAARGOS_72__.RAST.CDS.204
   Rhea 21143; KEGG R01131; MetaNetX MNXR100845

Genes: Aeromonas_caviae_FDAARGOS_72__.RAST.CDS.1379, Aeromonas_caviae_FDAARGOS_72__.RAST.CDS.3380, Aeromonas_caviae_FDAARGOS_72__.RAST.CDS.2584, Aeromonas_caviae_FDAARGOS_72__.RAST.CDS.2585, Aeromonas_caviae_FDAARGOS_72__.RAST.CDS.1182, Aeromonas_caviae_FDAARGOS_72__.RAST.CDS.466, Aeromonas_caviae_FDAARGOS_72__.RAST.CDS.342, Aeromonas_caviae_FDAARGOS_72__.RAST.CDS.204, Aeromonas_caviae_FDAARGOS_72__.RAST.CDS.3379, Aeromonas_caviae_FDAARGOS_72__.RAST.CDS.1181, Aeromonas_caviae_FDAARGOS_72__.RAST.CDS.1854, Aeromonas_caviae_FDAARGOS_72__.RAST.CDS.873